D-glycero-D-manno-heptose 7-phosphate biosynthesis in Amphritea opalescens

Class: Carbohydrate biosynthesis. Proteins placed by automatic annotation (unreviewed entries).

Sub-pathway: D-glycero-alpha-D-manno-heptose 7-phosphate and D-glycero-beta-D-manno-heptose 7-phosphate from sedoheptulose 7-phosphate
Step 1 of 1: D-sedoheptulose-7-phosphate isomerase (EC 5.3.1.28). Genes: gmhA (EH243_02865, A0A430KUI4)
  2 D-sedoheptulose 7-phosphate = D-glycero-alpha-D-manno-heptose 7-phosphate + D-glycero-beta-D-manno-heptose 7-phosphate [RHEA:27489]
